Clusters of the STRING functional association network
Organism: Corchorus capsularis
Each line gives the genes, then the name.

CCACVL1_26376, CCACVL1_26378, CCACVL1_15794, CCACVL1_15785, CCACVL1_04543 -> Triacylglycerol lipase OBL1-like, and Phospholipase A1-II
CCACVL1_27391, CCACVL1_22814, CCACVL1_19955, CCACVL1_19941, CCACVL1_19119, CCACVL1_17925, CCACVL1_17743, CCACVL1_16597, CCACVL1_13182, CCACVL1_12462, CCACVL1_11188, CCACVL1_00366 -> LOG2-like, modified RING finger, C3HC5-type, and Sugar phosphate transporter domain
CCACVL1_19955, CCACVL1_19941, CCACVL1_17925, CCACVL1_16597, CCACVL1_13182 -> UDP-galactose transmembrane transport, and UAA transporter family
CCACVL1_28279, CCACVL1_23106, CCACVL1_21141, CCACVL1_16403, CCACVL1_10064 -> Protein of unknown function DUF599, and Ligase activity
CCACVL1_30516, CCACVL1_30520, CCACVL1_30521, CCACVL1_27160, CCACVL1_27157, CCACVL1_27159, CCACVL1_26235, CCACVL1_26074, CCACVL1_25837, CCACVL1_25857, CCACVL1_24901, CCACVL1_24266, CCACVL1_23575, CCACVL1_22679, CCACVL1_22443, CCACVL1_20133, CCACVL1_16762, CCACVL1_15767, CCACVL1_15000, CCACVL1_14097, CCACVL1_13742, CCACVL1_13444, CCACVL1_10084, CCACVL1_09772, CCACVL1_09753, CCACVL1_06586, CCACVL1_06564, CCACVL1_06554, CCACVL1_05698, CCACVL1_05643, CCACVL1_05548, CCACVL1_04237, CCACVL1_02548, CCACVL1_02428, CCACVL1_02427, CCACVL1_02426, CCACVL1_00028 -> Mixed, incl. Inositol hexakisphosphate binding, and Ribonuclease T2-like
CCACVL1_30516, CCACVL1_30520, CCACVL1_30521, CCACVL1_26235, CCACVL1_26074, CCACVL1_25837, CCACVL1_25857, CCACVL1_24901, CCACVL1_24266, CCACVL1_23575, CCACVL1_22679, CCACVL1_22443, CCACVL1_20133, CCACVL1_16762, CCACVL1_15000, CCACVL1_14097, CCACVL1_13742, CCACVL1_13444, CCACVL1_10084, CCACVL1_09772, CCACVL1_09753, CCACVL1_06586, CCACVL1_06564, CCACVL1_06554, CCACVL1_05698, CCACVL1_05643, CCACVL1_05548, CCACVL1_04237, CCACVL1_02548, CCACVL1_02428, CCACVL1_02427, CCACVL1_02426 -> Mixed, incl. Inositol hexakisphosphate binding, and Ribonuclease T2-like
CCACVL1_30516, CCACVL1_30520, CCACVL1_30521, CCACVL1_26235, CCACVL1_25837, CCACVL1_25857, CCACVL1_23575, CCACVL1_22679, CCACVL1_22443, CCACVL1_16762, CCACVL1_15000, CCACVL1_13444, CCACVL1_10084, CCACVL1_09753, CCACVL1_06586, CCACVL1_06564, CCACVL1_05698, CCACVL1_05643, CCACVL1_05548, CCACVL1_04237, CCACVL1_02548, CCACVL1_02428, CCACVL1_02427 -> Mixed, incl. Ribonuclease T2-like, and PQ-loop repeat
CCACVL1_30516, CCACVL1_30520, CCACVL1_30521, CCACVL1_26235, CCACVL1_25837, CCACVL1_25857, CCACVL1_22679, CCACVL1_22443, CCACVL1_16762, CCACVL1_15000, CCACVL1_13444, CCACVL1_09753, CCACVL1_06586, CCACVL1_06564, CCACVL1_05698, CCACVL1_05643, CCACVL1_05548, CCACVL1_02548 -> Mixed, incl. Ribonuclease T2-like, and PQ-loop repeat
CCACVL1_30516, CCACVL1_30520, CCACVL1_30521, CCACVL1_26235, CCACVL1_25837, CCACVL1_25857, CCACVL1_22679, CCACVL1_09753, CCACVL1_06586, CCACVL1_05698, CCACVL1_05643, CCACVL1_05548, CCACVL1_02548 -> Ribonuclease T2-like, and PQ-loop repeat
CCACVL1_30516, CCACVL1_26235, CCACVL1_09753, CCACVL1_05643, CCACVL1_02548 -> PQ-loop repeat, and Pre-mRNA-splicing factor 38-associated hydrophilic C-term
CCACVL1_30520, CCACVL1_30521, CCACVL1_25837, CCACVL1_25857, CCACVL1_22679 -> Ribonuclease T2-like, and Collagen catabolic process
CCACVL1_22443, CCACVL1_16762, CCACVL1_15000, CCACVL1_13444, CCACVL1_06564 -> Chaperone protein AtJ6-like, and Dymeclin
CCACVL1_26074, CCACVL1_24901, CCACVL1_24266, CCACVL1_20133, CCACVL1_14097 -> Copine, C-terminal, and B-Box-type zinc finger
CCACVL1_27160, CCACVL1_27157, CCACVL1_27159, CCACVL1_15767, CCACVL1_00028 -> Methyltransferase, alpha-helical capping domain
CCACVL1_30755, CCACVL1_29543, CCACVL1_28376, CCACVL1_27664, CCACVL1_27085, CCACVL1_26194, CCACVL1_25518, CCACVL1_25488, CCACVL1_25490, CCACVL1_25307, CCACVL1_25172, CCACVL1_25164, CCACVL1_22593, CCACVL1_22244, CCACVL1_21920, CCACVL1_21648, CCACVL1_21517, CCACVL1_20215, CCACVL1_19483, CCACVL1_18230, CCACVL1_15370, CCACVL1_14596, CCACVL1_14572, CCACVL1_14567, CCACVL1_14430, CCACVL1_13289, CCACVL1_13029, CCACVL1_12653, CCACVL1_11936, CCACVL1_10936, CCACVL1_09876, CCACVL1_09771, CCACVL1_09491, CCACVL1_09331, CCACVL1_09130, CCACVL1_08736, CCACVL1_08735, CCACVL1_05584, CCACVL1_01318, CCACVL1_01537, CCACVL1_01425, CCACVL1_00398 -> Nuclear speck, and pre-mRNA 3-splice site binding
CCACVL1_30755, CCACVL1_29543, CCACVL1_28376, CCACVL1_27664, CCACVL1_26194, CCACVL1_25518, CCACVL1_25488, CCACVL1_25490, CCACVL1_25307, CCACVL1_25172, CCACVL1_25164, CCACVL1_22593, CCACVL1_22244, CCACVL1_21920, CCACVL1_21648, CCACVL1_21517, CCACVL1_19483, CCACVL1_18230, CCACVL1_14596, CCACVL1_14572, CCACVL1_14430, CCACVL1_13289, CCACVL1_13029, CCACVL1_12653, CCACVL1_11936, CCACVL1_10936, CCACVL1_09876, CCACVL1_09771, CCACVL1_09491, CCACVL1_09331, CCACVL1_08736, CCACVL1_08735, CCACVL1_05584, CCACVL1_01318, CCACVL1_01425, CCACVL1_00398 -> Nuclear speck, and pre-mRNA 3-splice site binding
CCACVL1_29543, CCACVL1_28376, CCACVL1_27664, CCACVL1_26194, CCACVL1_25518, CCACVL1_25488, CCACVL1_25490, CCACVL1_25307, CCACVL1_25172, CCACVL1_25164, CCACVL1_22593, CCACVL1_22244, CCACVL1_21920, CCACVL1_21648, CCACVL1_21517, CCACVL1_19483, CCACVL1_18230, CCACVL1_14596, CCACVL1_14430, CCACVL1_13289, CCACVL1_13029, CCACVL1_12653, CCACVL1_10936, CCACVL1_09876, CCACVL1_09771, CCACVL1_09491, CCACVL1_09331, CCACVL1_05584, CCACVL1_01318, CCACVL1_00398 -> Nuclear speck, and pre-mRNA 3-splice site binding
CCACVL1_29543, CCACVL1_28376, CCACVL1_26194, CCACVL1_25488, CCACVL1_25490, CCACVL1_25307, CCACVL1_25172, CCACVL1_25164, CCACVL1_22593, CCACVL1_21920, CCACVL1_21517, CCACVL1_19483, CCACVL1_18230, CCACVL1_14596, CCACVL1_14430, CCACVL1_13289, CCACVL1_13029, CCACVL1_12653, CCACVL1_10936, CCACVL1_09876, CCACVL1_09771, CCACVL1_09491, CCACVL1_09331, CCACVL1_05584, CCACVL1_01318 -> Nuclear speck, and U2 auxiliary factor small subunit
CCACVL1_29543, CCACVL1_28376, CCACVL1_26194, CCACVL1_25307, CCACVL1_25172, CCACVL1_21920, CCACVL1_19483, CCACVL1_12653, CCACVL1_09771, CCACVL1_09491, CCACVL1_09331 -> Nuclear speck
CCACVL1_28376, CCACVL1_25307, CCACVL1_25172, CCACVL1_12653, CCACVL1_09771, CCACVL1_09331 -> Nuclear speck
CCACVL1_25488, CCACVL1_25490, CCACVL1_25164, CCACVL1_21517, CCACVL1_18230, CCACVL1_14596, CCACVL1_14430, CCACVL1_13029, CCACVL1_09876, CCACVL1_05584, CCACVL1_01318 -> Mixed, incl. U2AF complex, and Ycf1
CCACVL1_18230, CCACVL1_14596, CCACVL1_09876, CCACVL1_05584, CCACVL1_01318 -> Mixed, incl. Ycf1, and Nuclear dicing body
CCACVL1_25488, CCACVL1_25490, CCACVL1_21517, CCACVL1_14430, CCACVL1_13029 -> U2AF complex
CCACVL1_30755, CCACVL1_11936, CCACVL1_08736, CCACVL1_08735, CCACVL1_01425 -> Biosynthesis of various secondary metabolites - part 2, and Exportin 1-like protein
CCACVL1_30885, CCACVL1_29853, CCACVL1_29629, CCACVL1_28122, CCACVL1_26735, CCACVL1_26357, CCACVL1_25250, CCACVL1_24579, CCACVL1_24390, CCACVL1_23321, CCACVL1_21240, CCACVL1_21260, CCACVL1_21200, CCACVL1_20660, CCACVL1_20463, CCACVL1_20368, CCACVL1_20355, CCACVL1_18228, CCACVL1_18147, CCACVL1_17670, CCACVL1_16319, CCACVL1_14360, CCACVL1_14181, CCACVL1_14011, CCACVL1_13550, CCACVL1_13420, CCACVL1_13280, CCACVL1_13287, CCACVL1_12676, CCACVL1_11507, CCACVL1_10631, CCACVL1_10420, CCACVL1_08125, CCACVL1_07985, CCACVL1_07984, CCACVL1_07706, CCACVL1_05533, CCACVL1_03755, CCACVL1_01618, CCACVL1_00269 -> mRNA transport, and Sin3 associated polypeptide p18
CCACVL1_29853, CCACVL1_26357, CCACVL1_24579, CCACVL1_23321, CCACVL1_21240, CCACVL1_21260, CCACVL1_20660, CCACVL1_20463, CCACVL1_20368, CCACVL1_20355, CCACVL1_17670, CCACVL1_14011, CCACVL1_13550, CCACVL1_13420, CCACVL1_11507, CCACVL1_10631, CCACVL1_10420, CCACVL1_08125, CCACVL1_07985, CCACVL1_07984, CCACVL1_05533, CCACVL1_03755, CCACVL1_01618 -> Transcription export complex, and Nuclear cap binding complex
CCACVL1_29853, CCACVL1_26357, CCACVL1_23321, CCACVL1_21260, CCACVL1_20660, CCACVL1_20368, CCACVL1_20355, CCACVL1_17670, CCACVL1_14011, CCACVL1_13550, CCACVL1_13420, CCACVL1_11507, CCACVL1_10631, CCACVL1_10420, CCACVL1_08125, CCACVL1_07985, CCACVL1_07984, CCACVL1_05533 -> Transcription export complex, and Chromatin target of PRMT1 protein, C-terminal
CCACVL1_29853, CCACVL1_26357, CCACVL1_23321, CCACVL1_21260, CCACVL1_20660, CCACVL1_20368, CCACVL1_20355, CCACVL1_17670, CCACVL1_14011, CCACVL1_10631, CCACVL1_07984, CCACVL1_05533 -> Transcription export complex, and Chromatin target of PRMT1 protein, C-terminal
CCACVL1_26357, CCACVL1_23321, CCACVL1_21260, CCACVL1_20368, CCACVL1_10631 -> Chromatin target of PRMT1 protein, C-terminal, and ISG15 antiviral mechanism
CCACVL1_29853, CCACVL1_20660, CCACVL1_20355, CCACVL1_14011, CCACVL1_07984 -> Transcription export complex
CCACVL1_29629, CCACVL1_28122, CCACVL1_26735, CCACVL1_25250, CCACVL1_24390, CCACVL1_21200, CCACVL1_18228, CCACVL1_18147, CCACVL1_16319, CCACVL1_14360, CCACVL1_14181, CCACVL1_13280, CCACVL1_13287, CCACVL1_07706, CCACVL1_00269 -> Mixed, incl. Exon-exon junction complex, and UPF3 domain
CCACVL1_29629, CCACVL1_28122, CCACVL1_26735, CCACVL1_25250, CCACVL1_24390, CCACVL1_21200, CCACVL1_18147, CCACVL1_16319, CCACVL1_07706, CCACVL1_00269 -> Nuclear-transcribed mRNA catabolic process, nonsense-mediated decay, and Sin3 associated polypeptide p18
CCACVL1_29629, CCACVL1_28122, CCACVL1_25250, CCACVL1_24390, CCACVL1_21200 -> Exon-exon junction complex, and UPF3 domain
CCACVL1_30086, CCACVL1_29742, CCACVL1_28655, CCACVL1_27325, CCACVL1_26996, CCACVL1_26408, CCACVL1_25818, CCACVL1_23650, CCACVL1_23422, CCACVL1_22505, CCACVL1_21493, CCACVL1_20759, CCACVL1_19350, CCACVL1_18988, CCACVL1_18775, CCACVL1_18764, CCACVL1_18649, CCACVL1_18570, CCACVL1_18569, CCACVL1_16986, CCACVL1_15689, CCACVL1_15519, CCACVL1_15432, CCACVL1_14035, CCACVL1_13958, CCACVL1_13661, CCACVL1_13329, CCACVL1_12928, CCACVL1_12306, CCACVL1_12139, CCACVL1_12101, CCACVL1_10153, CCACVL1_09746, CCACVL1_09563, CCACVL1_08884, CCACVL1_07957, CCACVL1_07812, CCACVL1_07381, CCACVL1_06817, CCACVL1_06259, CCACVL1_05999, CCACVL1_05587, CCACVL1_04863, CCACVL1_04464, CCACVL1_04250, CCACVL1_03018, CCACVL1_03012, CCACVL1_01519 -> Mixed, incl. Eukaryotic translation initiation factor 4F complex, and PABC (PABP) domain
CCACVL1_30086, CCACVL1_27325, CCACVL1_26996, CCACVL1_26408, CCACVL1_25818, CCACVL1_23650, CCACVL1_23422, CCACVL1_21493, CCACVL1_20759, CCACVL1_19350, CCACVL1_18988, CCACVL1_18775, CCACVL1_18764, CCACVL1_18570, CCACVL1_18569, CCACVL1_16986, CCACVL1_15689, CCACVL1_15432, CCACVL1_14035, CCACVL1_13661, CCACVL1_13329, CCACVL1_12928, CCACVL1_10153, CCACVL1_09746, CCACVL1_09563, CCACVL1_08884, CCACVL1_07957, CCACVL1_07812, CCACVL1_06817, CCACVL1_06259, CCACVL1_05999, CCACVL1_05587, CCACVL1_04863, CCACVL1_04464, CCACVL1_04250, CCACVL1_03012 -> Mixed, incl. Eukaryotic translation initiation factor 4F complex, and Polyadenylate binding protein, human types 1, 2, 3, 4
CCACVL1_30086, CCACVL1_27325, CCACVL1_26996, CCACVL1_26408, CCACVL1_25818, CCACVL1_23650, CCACVL1_23422, CCACVL1_21493, CCACVL1_20759, CCACVL1_19350, CCACVL1_18775, CCACVL1_18764, CCACVL1_18570, CCACVL1_18569, CCACVL1_16986, CCACVL1_15689, CCACVL1_14035, CCACVL1_13661, CCACVL1_13329, CCACVL1_10153, CCACVL1_09746, CCACVL1_09563, CCACVL1_08884, CCACVL1_07957, CCACVL1_07812, CCACVL1_06817, CCACVL1_06259, CCACVL1_05587, CCACVL1_04464, CCACVL1_04250, CCACVL1_03012 -> Mixed, incl. Eukaryotic translation initiation factor 4F complex, and Polyadenylate binding protein, human types 1, 2, 3, 4
CCACVL1_30086, CCACVL1_27325, CCACVL1_26996, CCACVL1_26408, CCACVL1_25818, CCACVL1_23650, CCACVL1_23422, CCACVL1_19350, CCACVL1_18764, CCACVL1_18570, CCACVL1_18569, CCACVL1_16986, CCACVL1_15689, CCACVL1_14035, CCACVL1_13661, CCACVL1_13329, CCACVL1_10153, CCACVL1_08884, CCACVL1_07957, CCACVL1_07812, CCACVL1_06817, CCACVL1_06259, CCACVL1_05587, CCACVL1_04464, CCACVL1_04250, CCACVL1_03012 -> Mixed, incl. Eukaryotic translation initiation factor 4F complex, and Polyadenylate binding protein, human types 1, 2, 3, 4
CCACVL1_30086, CCACVL1_27325, CCACVL1_26996, CCACVL1_26408, CCACVL1_23650, CCACVL1_23422, CCACVL1_19350, CCACVL1_18570, CCACVL1_16986, CCACVL1_15689, CCACVL1_14035, CCACVL1_13661, CCACVL1_10153, CCACVL1_08884, CCACVL1_07957, CCACVL1_07812, CCACVL1_06817, CCACVL1_06259, CCACVL1_04464, CCACVL1_04250, CCACVL1_03012 -> Eukaryotic translation initiation factor 4F complex, and Polyadenylate binding protein, human types 1, 2, 3, 4
CCACVL1_26996, CCACVL1_26408, CCACVL1_23650, CCACVL1_23422, CCACVL1_19350, CCACVL1_18570, CCACVL1_13661, CCACVL1_10153, CCACVL1_08884, CCACVL1_07957, CCACVL1_07812, CCACVL1_06817, CCACVL1_06259, CCACVL1_04464, CCACVL1_04250, CCACVL1_03012 -> Eukaryotic translation initiation factor 4F complex, and ISG15 antiviral mechanism
CCACVL1_26408, CCACVL1_23422, CCACVL1_19350, CCACVL1_07957, CCACVL1_07812, CCACVL1_06817, CCACVL1_06259, CCACVL1_04464, CCACVL1_04250, CCACVL1_03012 -> Eukaryotic translation initiation factor 4F complex, and PABP, RNA recognition motif 2
